# Lipoic acid metabolism - Corynebacterium macclintockiae
KEGG pathway cmal00785
Organism: Corynebacterium macclintockiae (Prokaryotes > Bacteria > Actinomycetota > Corynebacterium)
The steps and any description are KEGG's general ones. This genome's genes are matched to them by orthology.
Only part of this genome's gene assignments is listed here.
Class: Metabolism > Metabolism of cofactors and vitamins

Pyruvate oxidation, pyruvate => acetyl-CoA (module M00307, complete in this genome):
Step 1: Pyruvate + Thiamin diphosphate => 2-(alpha-Hydroxyethyl)thiamine diphosphate. Pyruvate + Thiamin diphosphate <=> 2-(alpha-Hydroxyethyl)thiamine diphosphate + CO2 (R00014, EC 1.2.4.1). Catalysed by pyruvate dehydrogenase E1 component: aceE (ACMX9P_07445).
Step 2: 2-(alpha-Hydroxyethyl)thiamine diphosphate + Enzyme N6-(lipoyl)lysine <=> [Dihydrolipoyllysine-residue acetyltransferase] S-acetyldihydrolipoyllysine + Thiamin diphosphate (R03270, EC 1.2.4.1). Catalysed by pyruvate dehydrogenase E1 component: aceE.
Step 3: [Dihydrolipoyllysine-residue acetyltransferase] S-acetyldihydrolipoyllysine => Acetyl-CoA + Enzyme N6-(dihydrolipoyl)lysine. Acetyl-CoA + Enzyme N6-(dihydrolipoyl)lysine <=> CoA + [Dihydrolipoyllysine-residue acetyltransferase] S-acetyldihydrolipoyllysine (R02569, EC 2.3.1.12). Catalysed by pyruvate dehydrogenase E2 component (dihydrolipoyllysine-residue acetyltransferase): sucB (ACMX9P_07200).
* Alternative to steps 1-3: Pyruvate => Acetyl-CoA. Pyruvate + CoA + NAD+ <=> Acetyl-CoA + CO2 + NADH + H+ (R00209, EC 1.2.1.104). Catalysed by pyruvate dehydrogenase E1 component: aceE; dihydrolipoyl dehydrogenase: lpdA (ACMX9P_00590); pyruvate dehydrogenase E2 component (dihydrolipoyllysine-residue acetyltransferase): sucB.
Step 4: Enzyme N6-(dihydrolipoyl)lysine <=> Enzyme N6-(lipoyl)lysine. Enzyme N6-(dihydrolipoyl)lysine + NAD+ <=> Enzyme N6-(lipoyl)lysine + NADH + H+ (R07618, EC 1.8.1.4). Catalysed by dihydrolipoyl dehydrogenase: lpdA.

Lipoic acid biosynthesis, plants and bacteria, octanoyl-ACP => dihydrolipoyl-E2/H (module M00881, complete in this genome):
Step 1: Octanoyl-[acp] => [Lipoyl-carrier protein E2]-N6-octanoyl-L-lysine. Octanoyl-[acp] + Lipoyl-carrier protein E2 <=> [Lipoyl-carrier protein E2]-N6-octanoyl-L-lysine + Acyl-carrier protein (R12427, EC 2.3.1.181). Catalysed by lipoyl(octanoyl) transferase: lipB (ACMX9P_07205).
Step 2: [Lipoyl-carrier protein E2]-N6-octanoyl-L-lysine => Enzyme N6-(dihydrolipoyl)lysine. [Lipoyl-carrier protein E2]-N6-octanoyl-L-lysine + [Fe-S] cluster scaffold protein carrying a [4Fe-4S]2+ cluster + 2 S-Adenosyl-L-methionine + 2 Reduced [2Fe-2S] ferredoxin + 8 H+ <=> Enzyme N6-(dihydrolipoyl)lysine + [Fe-S] cluster scaffold protein + 2 Hydrogen sulfide + 4 Fe2+ + 2 L-Methionine + 2 5'-Deoxyadenosine + 2 Oxidized [2Fe-2S] ferredoxin (R12423, EC 2.8.1.8). Catalysed by lipoyl synthase: lipA (ACMX9P_07210).
Step 3: From the substrate of step 1: Octanoyl-[acp] => [Glycine cleavage system H]-N6-octanoyl-L-lysine. Octanoyl-[acp] + Glycine cleavage system H <=> [Glycine cleavage system H]-N6-octanoyl-L-lysine + Acyl-carrier protein (R12428, EC 2.3.1.181). Catalysed by lipoyl(octanoyl) transferase: lipB.
Step 4: [Glycine cleavage system H]-N6-octanoyl-L-lysine => Dihydrolipoylprotein. [Glycine cleavage system H]-N6-octanoyl-L-lysine + [Fe-S] cluster scaffold protein carrying a [4Fe-4S]2+ cluster + 2 S-Adenosyl-L-methionine + 2 Reduced [2Fe-2S] ferredoxin + 8 H+ <=> Dihydrolipoylprotein + [Fe-S] cluster scaffold protein + 2 Hydrogen sulfide + 4 Fe2+ + 2 L-Methionine + 2 5'-Deoxyadenosine + 2 Oxidized [2Fe-2S] ferredoxin (R12424, EC 2.8.1.8). Catalysed by lipoyl synthase: lipA.

Glycine cleavage system (module M00621, partly present):
Step 1: Glycine + Lipoylprotein => [Protein]-S8-aminomethyldihydrolipoyllysine + CO2. Reaction R03425.
Step 2: [Protein]-S8-aminomethyldihydrolipoyllysine + Tetrahydrofolate <=> Dihydrolipoylprotein + 5,10-Methylenetetrahydrofolate + Ammonia (R04125, EC 2.1.2.10). Catalysed by glycine cleavage system T protein (aminomethyltransferase): gcvT (ACMX9P_09550).
Step 3: Dihydrolipoylprotein <=> Lipoylprotein. Dihydrolipoylprotein + NAD+ <=> Lipoylprotein + NADH + H+ (R03815, EC 1.8.1.4). Catalysed by dihydrolipoyl dehydrogenase: lpdA.
Step 4: From the substrate of step 2: Glycine + Tetrahydrofolate => Ammonia + 5,10-Methylenetetrahydrofolate. Glycine + Tetrahydrofolate + NAD+ <=> 5,10-Methylenetetrahydrofolate + Ammonia + CO2 + NADH + H+ (R01221, EC 1.4.1.27). Catalysed by dihydrolipoyl dehydrogenase: lpdA; glycine cleavage system T protein (aminomethyltransferase): gcvT; glycine cleavage system H protein: gcvH (ACMX9P_09545).

Modules complete in this genome:
* Pyruvate oxidation, pyruvate => acetyl-CoA (M00307)
* Lipoic acid biosynthesis, plants and bacteria, octanoyl-ACP => dihydrolipoyl-E2/H (M00881)
